# Chromatin organisation > post-translational histone modification > histone acetylation > NuA4 histone acetyltransferase complex > assembly platform > assembly platform component TRA1

Organism: Davidia involucrata
Source: MapMan bin assignment (PLAZA 5.0)

Genes assigned to this bin (1):
- Dinv40086

Identifier: 12.3.1.1.2.2
Parent bin: Chromatin organisation > post-translational histone modification > histone acetylation > NuA4 histone acetyltransferase complex > assembly platform
